Tyrosine metabolism - Granulicella tundricola
KEGG pathway acm00350
Organism: Granulicella tundricola (Prokaryotes > Bacteria > Acidobacteriota > Granulicella)
The steps and any description are KEGG's general ones. This genome's genes are matched to them by orthology.
Class: Metabolism > Amino acid metabolism

[Reactions]
- L-Tyrosine <=> 3-(4-Hydroxyphenyl)pyruvate. L-Tyrosine + 2-Oxoglutarate <=> 3-(4-Hydroxyphenyl)pyruvate + L-Glutamate (R00734, EC 2.6.1.1, 2.6.1.9). Catalysed by aspartate aminotransferase: AciX9_2835; histidinol-phosphate aminotransferase: AciX9_2900, AciX9_3064.
- 3,4-Dihydroxy-L-phenylalanine => Dopamine. 3,4-Dihydroxy-L-phenylalanine <=> Dopamine + CO2 (R02080, EC 4.1.1.28). Catalysed by aromatic-L-amino-acid/L-tryptophan decarboxylase: AciX9_2090.
- L-Tyrosine => Tyramine. L-Tyrosine <=> Tyramine + CO2 (R00736, EC 4.1.1.28). Catalysed by aromatic-L-amino-acid/L-tryptophan decarboxylase: AciX9_2090.
- Tyramine => 4-Hydroxyphenylacetaldehyde. Tyramine + H2O + Oxygen <=> 4-Hydroxyphenylacetaldehyde + Ammonia + Hydrogen peroxide (R02382, EC 1.4.3.4). Catalysed by monoamine oxidase: AciX9_2902.
- Succinate semialdehyde => Succinate. Succinate semialdehyde + NAD+ + H2O <=> Succinate + NADH + H+ (R00713, EC 1.2.1.16). Catalysed by succinate-semialdehyde dehydrogenase / glutarate-semialdehyde dehydrogenase: AciX9_2876, AciX9_4424.
- Succinate semialdehyde => Succinate. Succinate semialdehyde + NADP+ + H2O <=> Succinate + NADPH + H+ (R00714, EC 1.2.1.16, 1.2.1.79). Catalysed by succinate-semialdehyde dehydrogenase / glutarate-semialdehyde dehydrogenase: AciX9_2876, AciX9_4424.
- Dopamine => 3,4-Dihydroxyphenylacetaldehyde. Dopamine + H2O + Oxygen <=> 3,4-Dihydroxyphenylacetaldehyde + Ammonia + Hydrogen peroxide (R04300, EC 1.4.3.4). Catalysed by monoamine oxidase: AciX9_2902.
- 3-Methoxytyramine => 3-Methoxy-4-hydroxyphenylacetaldehyde. 3-Methoxytyramine + H2O + Oxygen <=> 3-Methoxy-4-hydroxyphenylacetaldehyde + Hydrogen peroxide + Ammonia (R04890, EC 1.4.3.4). Catalysed by monoamine oxidase: AciX9_2902.
- L-Noradrenaline => 3,4-Dihydroxymandelaldehyde. L-Noradrenaline + H2O + Oxygen <=> 3,4-Dihydroxymandelaldehyde + Ammonia + Hydrogen peroxide (R02532, EC 1.4.3.4). Catalysed by monoamine oxidase: AciX9_2902.
- L-Normetanephrine => 3-Methoxy-4-hydroxyphenylglycolaldehyde. L-Normetanephrine + H2O + Oxygen <=> 3-Methoxy-4-hydroxyphenylglycolaldehyde + Ammonia + Hydrogen peroxide (R04893, EC 1.4.3.4). Catalysed by monoamine oxidase: AciX9_2902.
- L-Adrenaline => 3,4-Dihydroxymandelaldehyde. L-Adrenaline + H2O + Oxygen <=> 3,4-Dihydroxymandelaldehyde + Methylamine + Hydrogen peroxide (R02919, EC 1.4.3.4). Catalysed by monoamine oxidase: AciX9_2902.
- L-Metanephrine => 3-Methoxy-4-hydroxyphenylglycolaldehyde. L-Metanephrine + H2O + Oxygen <=> 3-Methoxy-4-hydroxyphenylglycolaldehyde + Hydrogen peroxide + Methylamine (R04894, EC 1.4.3.4). Catalysed by monoamine oxidase: AciX9_2902.
- 3,4-Dihydroxyphenylethyleneglycol <=> 3,4-Dihydroxymandelaldehyde. 3,4-Dihydroxyphenylethyleneglycol + NAD+ <=> 3,4-Dihydroxymandelaldehyde + NADH + H+ (R04880, EC 1.1.1.1). Catalysed by alcohol dehydrogenase: AciX9_3151; alcohol dehydrogenase, propanol-preferring: AciX9_2541, AciX9_4423.
